# Homologous recombination - Acidaminococcus fermentans
KEGG pathway afn03440
Organism: Acidaminococcus fermentans (Prokaryotes > Bacteria > other Bacillota > Acidaminococcus)
Projected from a reference pathway through KEGG orthologs, so not all of it need apply to this organism.
Class: Genetic Information Processing > Replication and repair

## Genes
Acfer_1518: single-stranded-DNA-specific exonuclease RecJ [K07462; EC 3.1.-.-]
Acfer_0039: single-strand binding protein [K03111]
Acfer_0005: DNA replication and repair protein RecF [K03629]
Acfer_0624: DNA repair protein RecO [K03584]
Acfer_1726: recombination protein RecR [K06187]
Acfer_0358: recA protein [K03553]
Acfer_1529: Holliday junction DNA helicase RuvA [K03550]
Acfer_1528: Holliday junction DNA helicase RuvB [K03551; EC 5.6.2.4]
Acfer_1530: crossover junction endodeoxyribonuclease RuvC [K01159; EC 3.1.21.10]
Acfer_0458: ATP-dependent DNA helicase RecG [K03655; EC 5.6.2.4]
Acfer_0497: putative transcriptional regulator [K03655; EC 5.6.2.4]
Acfer_1467: helicase, RecD/TraA family [K03581; EC 3.1.11.5]
Acfer_0554: DNA polymerase III, alpha subunit [K02337; EC 2.7.7.7]
Acfer_1370: DNA polymerase III, alpha subunit [K03763; EC 2.7.7.7]
Acfer_0987: DNA polymerase III, epsilon subunit [K03763; EC 2.7.7.7]
Acfer_0004: DNA polymerase III, beta subunit [K02338; EC 2.7.7.7]
Acfer_1728: DNA polymerase III, subunits gamma and tau [K02343; EC 2.7.7.7]
Acfer_1453: DNA polymerase III, delta subunit [K02340; EC 2.7.7.7]
Acfer_0637: DNA-directed DNA polymerase [K02341; EC 2.7.7.7]
Acfer_0309: primosomal protein N' [K04066; EC 5.6.2.4]
